GMP biosynthesis in Aureobasidium melanogenum CBS 110374

Class: Purine metabolism. Proteins placed by automatic annotation (unreviewed entries).

Sub-pathway: GMP from XMP (L-Gln route)
Step 1 of 1: GMP synthase (glutamine-hydrolyzing) (EC 6.3.5.2). Genes: M437DRAFT_56271 (A0A074WAQ4)
  XMP + L-glutamine + ATP + H2O = GMP + L-glutamate + AMP + diphosphate + 2 H(+) [RHEA:11680]
